Mannose type O-glycan biosynthesis - Gambusia affinis (western mosquitofish)
KEGG pathway gaf00515
Organism: Gambusia affinis (western mosquitofish) (Eukaryotes > Animals > Fishes > other Teleostei)
The steps and any description are KEGG's general ones. This genome's genes are matched to them by orthology.
Class: Metabolism > Glycan biosynthesis and metabolism

Biosynthesis of mammalian O-mannosyl glycans is initiated by the transfer of mannose from mannose-P-Dol to serine or threonine residue, followed by extensions with N-acetylglucosamine (GlcNAc) and galactose (Gal) to generate core M1, M2 and M3 glycans. Core M1 and M2 glycans can then be further attached by fucose residues, sialic acid terminals and sulfatded glucuroinc acid terminals. Core M3 glycan is involved in the synthesis of alpha-dystroglycan, a heavily glycosylated protein found in muscle and brain tissues. Core M3 glycan contains a tandem repeat of ribitol 5-phosphate (Rbo5P) and -alpha3-GlcA-beta3-Xyl- repeating structures. Defects of genes encoding core glycans and modified core M3 glycans are associated with various congenital diseases, such as muscular dystrophies caused by reduced O-mannosylation of alpha-dystroglycan in skeletal muscles.

[O-glycan biosynthesis, mannose type (core M3) (module M00872, complete in this genome)]
1. Dolichyl phosphate D-mannose + [Protein]-L-serine => (Man)1 (Ser/Thr)1. Dolichyl phosphate D-mannose + [Protein]-L-serine <=> Dolichyl phosphate + G13027 (R07620, EC 2.4.1.109). Catalysed by dolichyl-phosphate-mannose-protein mannosyltransferase: pomt2 (122846301), pomt1 (122828603).
2. (Man)1 (Ser/Thr)1 => (GlcNAc)1 (Man)1 (Ser/Thr)1. UDP-N-acetyl-D-glucosamine + G13027 <=> UDP + G13087 (R11407, EC 2.4.1.312). Catalysed by protein O-mannose beta-1,4-N-acetylglucosaminyltransferase: pomgnt2 (122831788).
3. (GlcNAc)1 (Man)1 (Ser/Thr)1 => O-mannose core M3. G13087 + UDP-N-acetyl-D-galactosamine <=> O-mannose core M3 + UDP (R12292, EC 2.4.1.313). Catalysed by beta-1,3-N-acetylgalactosaminyltransferase 2: b3galnt2 (122842964).
4. O-mannose core M3 => Phospho-core M3. O-mannose core M3 + ATP <=> Phospho-core M3 + ADP (R12293, EC 2.7.1.183). Catalysed by glycoprotein-mannosyl O6-kinase: pomk (122847279).
5. New starting compound: CTP + D-Ribitol 5-phosphate => CDP-ribitol. CTP + D-Ribitol 5-phosphate <=> Diphosphate + CDP-ribitol (R02921, EC 2.7.7.40). Catalysed by D-ribitol-5-phosphate cytidylyltransferase: crppa (122830706).
6. CDP-ribitol + Phospho-core M3 => (GalNAc)1 (GlcNAc)1 (Man)1 (Rib-ol)1 (P)2 (Ser/Thr)1. Phospho-core M3 + CDP-ribitol <=> G13093 + CMP (R12294, EC 2.7.8.-). Catalysed by fukutin: fktn (122819414).
7. (GalNAc)1 (GlcNAc)1 (Man)1 (Rib-ol)1 (P)2 (Ser/Thr)1 => (GalNAc)1 (GlcNAc)1 (Man)1 (Rib-ol)2 (P)3 (Ser/Thr)1. G13093 + CDP-ribitol <=> G13094 + CMP (R12295, EC 2.7.8.-). Catalysed by fukutin-related protein: fkrp (122833235).
8. (GalNAc)1 (GlcNAc)1 (Man)1 (Rib-ol)2 (P)3 (Ser/Thr)1 => (GalNAc)1 (GlcNAc)1 (Man)1 (Rib-ol)2 (Xyl)1 (P)3 (Ser/Thr)1. UDP-D-xylose + G13094 <=> UDP + G13095 (R12244, EC 2.4.2.61). Catalysed by alpha-dystroglycan beta1,4-xylosyltransferase: rxylt1 (122836255).
9. (GalNAc)1 (GlcNAc)1 (Man)1 (Rib-ol)2 (Xyl)1 (P)3 (Ser/Thr)1 => (GalNAc)1 (GlcA)1 (GlcNAc)1 (Man)1 (Rib-ol)2 (Xyl)1 (P)3 (Ser/Thr)1. G13095 + UDP-D-glucuronate <=> G13096 + UDP (R12296, EC 2.4.1.-). Catalysed by beta-1,4-glucuronyltransferase 1: b4gat1 (122820149).
10. (GalNAc)1 (GlcA)1 (GlcNAc)1 (Man)1 (Rib-ol)2 (Xyl)1 (P)3 (Ser/Thr)1 => (GalNAc)1 (GlcA)1 (GlcNAc)1 (Man)1 (Rib-ol)2 (Xyl)2 (P)3 (Ser/Thr)1. G13096 + UDP-D-xylose <=> G13097 + UDP (R12297, EC 2.4.2.-). Catalysed by glycosyltransferase-like protein LARGE: large2 (122824429), large1 (122826069).
11. (GalNAc)1 (GlcA)1 (GlcNAc)1 (Man)1 (Rib-ol)2 (Xyl)2 (P)3 (Ser/Thr)1 => (GalNAc)1 (GlcA)2 (GlcNAc)1 (Man)1 (Rib-ol)2 (Xyl)2 (P)3 (Ser/Thr)1. G13097 + UDP-D-glucuronate <=> G13098 + UDP (R12298, EC 2.4.1.-). Catalysed by glycosyltransferase-like protein LARGE: large2, large1.

[Further reactions]
* (Man)1 (Ser/Thr)1 => (GlcNAc)1 (Man)1 (Ser/Thr)1. UDP-N-acetyl-D-glucosamine + G13027 <=> UDP + G13026 (R07619, EC 2.4.1.-). Catalysed by beta-1,2-N-acetylglucosaminyltransferase: pomgnt1 (122838062).
* (GlcNAc)1 (Man)1 (Ser/Thr)1 => (GlcNAc)2 (Man)1 (Ser/Thr)1. UDP-N-acetyl-D-glucosamine + G13026 <=> UDP + G13028 (R07621, EC 2.4.1.-). Catalysed by mannosyl alpha-1,6-glycoprotein beta-1,6-N-acetyl-glucosaminyltransferase, isozyme B: 122830212, 122822311.

[Other genes on the map]
* b4galt1l (122836758): beta-1,4-galactosyltransferase 1 [K07966; EC 2.4.1.22, 2.4.1.90, 2.4.1.38, 2.4.1.-]
* 122824275: beta-1,4-galactosyltransferase 1-like isoform X1 [K07966; EC 2.4.1.22, 2.4.1.90, 2.4.1.38, 2.4.1.-]
* 122824447: beta-1,4-galactosyltransferase 2-like isoform X1 [K07966; EC 2.4.1.22, 2.4.1.90, 2.4.1.38, 2.4.1.-]
* b4galt2 (122841067): beta-1,4-galactosyltransferase 2 isoform X1 [K07967; EC 2.4.1.22, 2.4.1.90, 2.4.1.38, 2.4.1.-]
* si:dkey-199f5.8 (122830482): beta-1,4-galactosyltransferase 3 [K07968; EC 2.4.1.90, 2.4.1.38, 2.4.1.-]
* b4galt3 (122833863): beta-1,4-galactosyltransferase 3 [K07968; EC 2.4.1.90, 2.4.1.38, 2.4.1.-]
* st3gal3b (122840530): ST3 beta-galactoside alpha-2,3-sialyltransferase 3b isoform X1 [K00781; EC 2.4.3.6]
* b3gat1b (122845020): galactosylgalactosylxylosylprotein 3-beta-glucuronosyltransferase 1 isoform X1 [K00735; EC 2.4.1.135]
* b3gat1a (122832338): galactosylgalactosylxylosylprotein 3-beta-glucuronosyltransferase 1 isoform X1 [K00735; EC 2.4.1.135]
* b3gat2 (122842280): galactosylgalactosylxylosylprotein 3-beta-glucuronosyltransferase 2 [K10157; EC 2.4.1.135]
* chst10 (122827447): carbohydrate sulfotransferase 10 [K09674; EC 2.8.2.-]
* fut9a (122846325): 4-galactosyl-N-acetylglucosaminide 3-alpha-L-fucosyltransferase 9 [K03663; EC 2.4.1.152]
* 122832407: alpha-(1,3)-fucosyltransferase 4-like [K07632; EC 2.4.1.-]

[Compounds on the reference map, across all species]
CTP; CDP-ribitol; D-Ribitol 5-phosphate; [Protein]-L-serine; Dolichyl phosphate D-mannose; (GlcNAc)1 (Man)1 (Ser/Thr)1; (Man)1 (Ser/Thr)1; (GlcNAc)2 (Man)1 (Ser/Thr)1; (Gal)1 (GlcA)1 (GlcNAc)1 (Man)1 (Ser/Thr)1; (Gal)2 (GlcA)1 (GlcNAc)2 (Man)1 (Ser/Thr)1; O-Mannose core M1; (Gal)1 (GlcNAc)1 (Man)1 (Neu5Ac)1 (Ser/Thr)1; O-Mannose core M2; (GlcNAc)1 (Man)1 (Ser/Thr)1; (Gal)1 (GlcA)1 (GlcNAc)1 (Man)1 (S)1 (Ser/Thr)1; (Gal)2 (GlcA)1 (GlcNAc)2 (Man)1 (S)1 (Ser/Thr)1; (Gal)2 (GlcNAc)2 (Man)1 (Neu5Ac)2 (Ser/Thr)1; O-mannose core M3; Phospho-core M3; (GalNAc)1 (GlcNAc)1 (Man)1 (Rib-ol)1 (P)2 (Ser/Thr)1; (GalNAc)1 (GlcNAc)1 (Man)1 (Rib-ol)2 (P)3 (Ser/Thr)1; (GalNAc)1 (GlcNAc)1 (Man)1 (Rib-ol)2 (Xyl)1 (P)3 (Ser/Thr)1; (GalNAc)1 (GlcA)1 (GlcNAc)1 (Man)1 (Rib-ol)2 (Xyl)1 (P)3 (Ser/Thr)1; (GalNAc)1 (GlcA)1 (GlcNAc)1 (Man)1 (Rib-ol)2 (Xyl)2 (P)3 (Ser/Thr)1; (GalNAc)1 (GlcA)2 (GlcNAc)1 (Man)1 (Rib-ol)2 (Xyl)2 (P)3 (Ser/Thr)1; (GalNAc)1 (GlcA)2 (GlcNAc)1 (Man)1 (Rib-ol)2 (Xyl)2 (*)1 (P)3 (Ser/Thr)1; (Gal)1 (GlcNAc)1 (LFuc)1 (Man)1 (Ser/Thr)1

[Modules complete in this genome]
* O-glycan biosynthesis, mannose type (core M3) (M00872)

[Related pathways]
* N-Glycan biosynthesis
